One subsystem of EMBL GEMs Reichenbachiella agariperforans DSM 26134, a genome-scale metabolic model of Reichenbachiella agariperforans DSM 26134: 5 reactions and 6 genes.
The model file names no subsystems; reactions are grouped by the subsystem or pathway that their identifiers have in BiGG, VMH, KEGG or MetaCyc, so a group may be only a fragment of its pathway.

reaction | equation | compartment | EC | gene rule | PMID
Methylglyoxal synthase | Dihydroxyacetone phosphate -> Methylglyoxal + Phosphate | cytosol | 4.2.3.3 | WP_073122804.1 or WP_073123167.1 (can also be spontaneous) | -
Aldose reductase (methylglyoxal) | H+ + Methylglyoxal + NADPH -> Acetol + NADP+ | cytosol | 1.1.1.- | WP_073123508.1 | -
L-Lactaldehyde:NADP+ 1-oxidoreductase | H+ + Methylglyoxal + NADPH -> L-Lactaldehyde + NADP+ | cytosol | 1.2.1.49 | WP_073123829.1 | -
Lactoylglutathione lyase | Reduced glutathione + Methylglyoxal -> (R)-S-Lactoylglutathione | cytosol | 4.4.1.5 | WP_073119661.1 | -
Hydroxyacylglutathione hydrolase | H2O + (R)-S-Lactoylglutathione -> Reduced glutathione + H+ + D-Lactate | cytosol | 3.1.2.6 | WP_073122401.1 | -

Genes: WP_073123508.1, WP_073122401.1, WP_073123829.1, WP_073119661.1, WP_073122804.1, WP_073123167.1

Subsystem: Methylglyoxal Metabolism